Glycine biosynthesis in Neisseria dentiae

Class: Amino-acid biosynthesis. Proteins placed by automatic annotation (unreviewed entries).

Sub-pathway: glycine from L-serine
Step 1 of 1: glycine hydroxymethyltransferase (EC 2.1.2.1). Genes: glyA (BWD09_12395, A0A1X3D214)
  (6R)-5,10-methylene-5,6,7,8-tetrahydrofolate + glycine + H2O = (6S)-5,6,7,8-tetrahydrofolate + L-serine [RHEA:15481]
